Secondary bile acid biosynthesis - Blastochloris tepida
KEGG pathway blag00121
Organism: Blastochloris tepida (Prokaryotes > Bacteria > Alphaproteobacteria > Blastochloris)
Projected from a reference pathway through KEGG orthologs, so not all of it need apply to this organism.
Class: Metabolism > Lipid metabolism

[Genes]
- cbaH (BLTE_23450): choloylglycine hydrolase [K01442; EC 3.5.1.24]
